Vitamin B6 metabolism in Slackia piriformis YIT 12062
Subsystem of AGORA2 Slackia piriformis YIT 12062, a genome-scale metabolic model of Slackia piriformis YIT 12062, version 2.01. It holds 10 reactions and 12 genes.

1. Erythrose 4-phosphate dehydrogenase, EC 1.2.1.72
   D-Erythrose 4-phosphate + H2O + NAD+ ⇌ 4-Phospho-D-erythronate + 2 H+ + NADH  (cytosol)
   Genes: 742818.3.753.peg

2. Erythronate 4-phosphate (4per) dehydrogenase, EC 1.1.1.290
   4-Phospho-D-erythronate + NAD+ ⇌ H+ + NADH + 2-Oxo-3-hydroxy-4-phosphobutanoate  (cytosol)
   Genes: 742818.3.1695_4.peg or 742818.3.1964_4.peg or 742818.3.924_4.peg

3. O-Phospho-4-hydroxy-L-threonine:2-oxoglutarate aminotransferase, EC 2.6.1.52
   L-glutamate + 2-Oxo-3-hydroxy-4-phosphobutanoate ⇌ 2-Oxoglutarate + O-Phospho-4-hydroxy-L-threonine  (cytosol)
   Genes: 742818.3.1696.peg

4. 4-Hydroxy-L-threonine synthase, EC 4.2.3.1
   H2O + O-Phospho-4-hydroxy-L-threonine → 4-Hydroxy-L-threonine + phosphate  (cytosol)
   Genes: g.27488.CDS.116

5. NAD-dependent threonine 4-phosphate dehydrogenase, EC 1.1.1.262
   NAD+ + O-Phospho-4-hydroxy-L-threonine ⇌ 2-Amino-3-oxo-4-phosphonooxybutyrate + H+ + NADH  (cytosol)
   Genes: 742818.3.1730_6.peg

6. 4-hydroxythreonine-4-phosphate dehydrogenase, EC 1.1.1.262
   2-Amino-3-oxo-4-phosphonooxybutyrate + H+ → 3-Amino-2-oxopropyl phosphate + CO2  (cytosol)
   Genes: g.27488.CDS.1554

7. Pyridoxine biosynthesis glutamine amidotransferase, EC 2.4.2.-
   Glyceraldehyde 3-phosphate + L-glutamine + D-ribulose 5-phosphate(2-) → L-glutamate + 3 H2O + H+ + phosphate + Pyridoxal 5-phosphate  (cytosol)
   Genes: 742818.3.peg.619

8. Pyridoxamine Kinase, EC 2.7.1.35
   ATP + Pyridoxamine → ADP + H+ + Pyridoxamine 5-phosphate  (cytosol)
   Genes: g.27488.CDS.370 or g.27488.CDS.802

9. Pyridoxal Kinase, EC 2.7.1.35
   ATP + Pyridoxal → ADP + H+ + Pyridoxal 5-phosphate  (cytosol)
   Genes: 742818.3.4_11.peg

10. Pyridoxine Kinase, EC 2.7.1.35
   ATP + Pyridoxine → ADP + H+ + Pyridoxine 5-phosphate  (cytosol)
   Genes: g.27488.CDS.370 or g.27488.CDS.802